Organism: Lupinus albus
Source: MapMan bin assignment (PLAZA 5.0)

Genes assigned to this bin (2):
- Lalb_Chr06g0173461
- Lalb_Chr21g0316531

MapMan bin: RNA biosynthesis > RNA polymerase II-dependent transcription > transcription initiation > basal transcription factor (TFIIb)
Identifier: 15.3.3.2
Parent bin: RNA biosynthesis > RNA polymerase II-dependent transcription > transcription initiation
